Organism: Humulus lupulus
Source: PlantRegMap
Method: promoter scan with the factor's binding motif, no further support

Genes with the motif in their promoter (1224):
HL.SW.v1.0.G000071, HL.SW.v1.0.G000096, HL.SW.v1.0.G000110, HL.SW.v1.0.G000111, HL.SW.v1.0.G000113, HL.SW.v1.0.G000137, HL.SW.v1.0.G000205, HL.SW.v1.0.G000252, HL.SW.v1.0.G000253, HL.SW.v1.0.G000255, HL.SW.v1.0.G000261, HL.SW.v1.0.G000304, HL.SW.v1.0.G000339, HL.SW.v1.0.G000363, HL.SW.v1.0.G000461, HL.SW.v1.0.G000518, HL.SW.v1.0.G000540, HL.SW.v1.0.G000561, HL.SW.v1.0.G000564, HL.SW.v1.0.G000587, HL.SW.v1.0.G000624, HL.SW.v1.0.G000641, HL.SW.v1.0.G000665, HL.SW.v1.0.G000678, HL.SW.v1.0.G000680,
HL.SW.v1.0.G000827, HL.SW.v1.0.G000894, HL.SW.v1.0.G000987, HL.SW.v1.0.G001001, HL.SW.v1.0.G001002, HL.SW.v1.0.G001004, HL.SW.v1.0.G001026, HL.SW.v1.0.G001027, HL.SW.v1.0.G001072, HL.SW.v1.0.G001090, HL.SW.v1.0.G001117, HL.SW.v1.0.G001119, HL.SW.v1.0.G001204, HL.SW.v1.0.G001222, HL.SW.v1.0.G001320, HL.SW.v1.0.G001381, HL.SW.v1.0.G001519, HL.SW.v1.0.G001574, HL.SW.v1.0.G001598, HL.SW.v1.0.G001600, HL.SW.v1.0.G001608, HL.SW.v1.0.G001661, HL.SW.v1.0.G001686, HL.SW.v1.0.G001715, HL.SW.v1.0.G001738,
HL.SW.v1.0.G001769, HL.SW.v1.0.G001782, HL.SW.v1.0.G001875, HL.SW.v1.0.G001888, HL.SW.v1.0.G001889, HL.SW.v1.0.G001927, HL.SW.v1.0.G001953, HL.SW.v1.0.G002012, HL.SW.v1.0.G002084, HL.SW.v1.0.G002147, HL.SW.v1.0.G002149, HL.SW.v1.0.G002176, HL.SW.v1.0.G002185, HL.SW.v1.0.G002215, HL.SW.v1.0.G002216, HL.SW.v1.0.G002232, HL.SW.v1.0.G002316, HL.SW.v1.0.G002317, HL.SW.v1.0.G002352, HL.SW.v1.0.G002354, HL.SW.v1.0.G002388, HL.SW.v1.0.G002517, HL.SW.v1.0.G002533, HL.SW.v1.0.G002553, HL.SW.v1.0.G002594,
HL.SW.v1.0.G002635, HL.SW.v1.0.G002647, HL.SW.v1.0.G002663, HL.SW.v1.0.G002822, HL.SW.v1.0.G002824, HL.SW.v1.0.G002852, HL.SW.v1.0.G002943, HL.SW.v1.0.G002947, HL.SW.v1.0.G002956, HL.SW.v1.0.G002988, HL.SW.v1.0.G003009, HL.SW.v1.0.G003015, HL.SW.v1.0.G003062, HL.SW.v1.0.G003070, HL.SW.v1.0.G003085, HL.SW.v1.0.G003117, HL.SW.v1.0.G003152, HL.SW.v1.0.G003168, HL.SW.v1.0.G003189, HL.SW.v1.0.G003191, HL.SW.v1.0.G003211, HL.SW.v1.0.G003264, HL.SW.v1.0.G003265, HL.SW.v1.0.G003267, HL.SW.v1.0.G003271,
HL.SW.v1.0.G003273, HL.SW.v1.0.G003280, HL.SW.v1.0.G003287, HL.SW.v1.0.G003309, HL.SW.v1.0.G003337, HL.SW.v1.0.G003365, HL.SW.v1.0.G003379, HL.SW.v1.0.G003420, HL.SW.v1.0.G003430, HL.SW.v1.0.G003444, HL.SW.v1.0.G003519, HL.SW.v1.0.G003524, HL.SW.v1.0.G003633, HL.SW.v1.0.G003636, HL.SW.v1.0.G003647, HL.SW.v1.0.G003715, HL.SW.v1.0.G003734, HL.SW.v1.0.G003763, HL.SW.v1.0.G003765, HL.SW.v1.0.G003798, HL.SW.v1.0.G003885, HL.SW.v1.0.G003941, HL.SW.v1.0.G003961, HL.SW.v1.0.G004029, HL.SW.v1.0.G004063,
HL.SW.v1.0.G004173, HL.SW.v1.0.G004174, HL.SW.v1.0.G004175, HL.SW.v1.0.G004185, HL.SW.v1.0.G004226, HL.SW.v1.0.G004236, HL.SW.v1.0.G004252, HL.SW.v1.0.G004287, HL.SW.v1.0.G004341, HL.SW.v1.0.G004391, HL.SW.v1.0.G004414, HL.SW.v1.0.G004424, HL.SW.v1.0.G004489, HL.SW.v1.0.G004576, HL.SW.v1.0.G004684, HL.SW.v1.0.G004740, HL.SW.v1.0.G004757, HL.SW.v1.0.G004785, HL.SW.v1.0.G004812, HL.SW.v1.0.G004816, HL.SW.v1.0.G004826, HL.SW.v1.0.G004833, HL.SW.v1.0.G004834, HL.SW.v1.0.G004883, HL.SW.v1.0.G004885,
HL.SW.v1.0.G004909, HL.SW.v1.0.G004973, HL.SW.v1.0.G004979, HL.SW.v1.0.G004994, HL.SW.v1.0.G005054, HL.SW.v1.0.G005228, HL.SW.v1.0.G005247, HL.SW.v1.0.G005278, HL.SW.v1.0.G005285, HL.SW.v1.0.G005324, HL.SW.v1.0.G005328, HL.SW.v1.0.G005395, HL.SW.v1.0.G005410, HL.SW.v1.0.G005411, HL.SW.v1.0.G005443, HL.SW.v1.0.G005484, HL.SW.v1.0.G005492, HL.SW.v1.0.G005579, HL.SW.v1.0.G005611, HL.SW.v1.0.G005694, HL.SW.v1.0.G005696, HL.SW.v1.0.G005748, HL.SW.v1.0.G005801, HL.SW.v1.0.G005803, HL.SW.v1.0.G005805,
HL.SW.v1.0.G005919, HL.SW.v1.0.G005990, HL.SW.v1.0.G006029, HL.SW.v1.0.G006064, HL.SW.v1.0.G006112, HL.SW.v1.0.G006128, HL.SW.v1.0.G006129, HL.SW.v1.0.G006153, HL.SW.v1.0.G006160, HL.SW.v1.0.G006189, HL.SW.v1.0.G006266, HL.SW.v1.0.G006289, HL.SW.v1.0.G006333, HL.SW.v1.0.G006355, HL.SW.v1.0.G006360, HL.SW.v1.0.G006422, HL.SW.v1.0.G006480, HL.SW.v1.0.G006554, HL.SW.v1.0.G006558, HL.SW.v1.0.G006631, HL.SW.v1.0.G006671, HL.SW.v1.0.G006675, HL.SW.v1.0.G006684, HL.SW.v1.0.G006687, HL.SW.v1.0.G006716,
HL.SW.v1.0.G006764, HL.SW.v1.0.G006776, HL.SW.v1.0.G006789, HL.SW.v1.0.G006841, HL.SW.v1.0.G006901, HL.SW.v1.0.G006902, HL.SW.v1.0.G006905, HL.SW.v1.0.G006932, HL.SW.v1.0.G007006, HL.SW.v1.0.G007024, HL.SW.v1.0.G007025, HL.SW.v1.0.G007268, HL.SW.v1.0.G007285, HL.SW.v1.0.G007308, HL.SW.v1.0.G007314, HL.SW.v1.0.G007363, HL.SW.v1.0.G007371, HL.SW.v1.0.G007400, HL.SW.v1.0.G007408, HL.SW.v1.0.G007420, HL.SW.v1.0.G007448, HL.SW.v1.0.G007524, HL.SW.v1.0.G007534, HL.SW.v1.0.G007562, HL.SW.v1.0.G007574,
HL.SW.v1.0.G007607, HL.SW.v1.0.G007690, HL.SW.v1.0.G007720, HL.SW.v1.0.G007737, HL.SW.v1.0.G007764, HL.SW.v1.0.G007873, HL.SW.v1.0.G007939, HL.SW.v1.0.G007958, HL.SW.v1.0.G007962, HL.SW.v1.0.G008015, HL.SW.v1.0.G008079, HL.SW.v1.0.G008168, HL.SW.v1.0.G008192, HL.SW.v1.0.G008222, HL.SW.v1.0.G008237, HL.SW.v1.0.G008283, HL.SW.v1.0.G008285, HL.SW.v1.0.G008288, HL.SW.v1.0.G008478, HL.SW.v1.0.G008496, HL.SW.v1.0.G008502, HL.SW.v1.0.G008622, HL.SW.v1.0.G008678, HL.SW.v1.0.G008708, HL.SW.v1.0.G008759,
HL.SW.v1.0.G008788, HL.SW.v1.0.G008873, HL.SW.v1.0.G008897, HL.SW.v1.0.G008944, HL.SW.v1.0.G008961, HL.SW.v1.0.G008999, HL.SW.v1.0.G009053, HL.SW.v1.0.G009067, HL.SW.v1.0.G009151, HL.SW.v1.0.G009163, HL.SW.v1.0.G009165, HL.SW.v1.0.G009223, HL.SW.v1.0.G009264, HL.SW.v1.0.G009266, HL.SW.v1.0.G009361, HL.SW.v1.0.G009362, HL.SW.v1.0.G009430, HL.SW.v1.0.G009437, HL.SW.v1.0.G009457, HL.SW.v1.0.G009492, HL.SW.v1.0.G009501, HL.SW.v1.0.G009546, HL.SW.v1.0.G009603, HL.SW.v1.0.G009618, HL.SW.v1.0.G009662,
HL.SW.v1.0.G009743, HL.SW.v1.0.G009799, HL.SW.v1.0.G009816, HL.SW.v1.0.G009890, HL.SW.v1.0.G009902, HL.SW.v1.0.G009999, HL.SW.v1.0.G010009, HL.SW.v1.0.G010019, HL.SW.v1.0.G010023, HL.SW.v1.0.G010065, HL.SW.v1.0.G010092, HL.SW.v1.0.G010117, HL.SW.v1.0.G010124, HL.SW.v1.0.G010125, HL.SW.v1.0.G010130, HL.SW.v1.0.G010152, HL.SW.v1.0.G010177, HL.SW.v1.0.G010232, HL.SW.v1.0.G010282, HL.SW.v1.0.G010302, HL.SW.v1.0.G010311, HL.SW.v1.0.G010322, HL.SW.v1.0.G010429, HL.SW.v1.0.G010432, HL.SW.v1.0.G010485,
HL.SW.v1.0.G010575, HL.SW.v1.0.G010595, HL.SW.v1.0.G010769, HL.SW.v1.0.G010790, HL.SW.v1.0.G010811, HL.SW.v1.0.G010816, HL.SW.v1.0.G010846, HL.SW.v1.0.G010871, HL.SW.v1.0.G010900, HL.SW.v1.0.G010919, HL.SW.v1.0.G010955, HL.SW.v1.0.G011040, HL.SW.v1.0.G011048, HL.SW.v1.0.G011082, HL.SW.v1.0.G011127, HL.SW.v1.0.G011174, HL.SW.v1.0.G011220, HL.SW.v1.0.G011225, HL.SW.v1.0.G011237, HL.SW.v1.0.G011242, HL.SW.v1.0.G011270, HL.SW.v1.0.G011277, HL.SW.v1.0.G011307, HL.SW.v1.0.G011339, HL.SW.v1.0.G011419,
HL.SW.v1.0.G011461, HL.SW.v1.0.G011485, HL.SW.v1.0.G011538, HL.SW.v1.0.G011573, HL.SW.v1.0.G011589, HL.SW.v1.0.G011629, HL.SW.v1.0.G011648, HL.SW.v1.0.G011693, HL.SW.v1.0.G011726, HL.SW.v1.0.G011808, HL.SW.v1.0.G011852, HL.SW.v1.0.G011858, HL.SW.v1.0.G011869, HL.SW.v1.0.G011881, HL.SW.v1.0.G011888, HL.SW.v1.0.G011902, HL.SW.v1.0.G011909, HL.SW.v1.0.G011932, HL.SW.v1.0.G012026, HL.SW.v1.0.G012031, HL.SW.v1.0.G012050, HL.SW.v1.0.G012074, HL.SW.v1.0.G012213, HL.SW.v1.0.G012244, HL.SW.v1.0.G012245,
HL.SW.v1.0.G012263, HL.SW.v1.0.G012273, HL.SW.v1.0.G012316, HL.SW.v1.0.G012318, HL.SW.v1.0.G012356, HL.SW.v1.0.G012393, HL.SW.v1.0.G012433, HL.SW.v1.0.G012451, HL.SW.v1.0.G012503, HL.SW.v1.0.G012518, HL.SW.v1.0.G012561, HL.SW.v1.0.G012564, HL.SW.v1.0.G012607, HL.SW.v1.0.G012648, HL.SW.v1.0.G012663, HL.SW.v1.0.G012676, HL.SW.v1.0.G012753, HL.SW.v1.0.G012784, HL.SW.v1.0.G012795, HL.SW.v1.0.G012823, HL.SW.v1.0.G012828, HL.SW.v1.0.G012846, HL.SW.v1.0.G012913, HL.SW.v1.0.G012922, HL.SW.v1.0.G012964,
HL.SW.v1.0.G012980, HL.SW.v1.0.G012988, HL.SW.v1.0.G013095, HL.SW.v1.0.G013126, HL.SW.v1.0.G013206, HL.SW.v1.0.G013208, HL.SW.v1.0.G013214, HL.SW.v1.0.G013226, HL.SW.v1.0.G013242, HL.SW.v1.0.G013420, HL.SW.v1.0.G013546, HL.SW.v1.0.G013561, HL.SW.v1.0.G013593, HL.SW.v1.0.G013629, HL.SW.v1.0.G013648, HL.SW.v1.0.G013649, HL.SW.v1.0.G013652, HL.SW.v1.0.G013657, HL.SW.v1.0.G013783, HL.SW.v1.0.G013796, HL.SW.v1.0.G013876, HL.SW.v1.0.G013892, HL.SW.v1.0.G013893, HL.SW.v1.0.G013908, HL.SW.v1.0.G013940,
HL.SW.v1.0.G013941, HL.SW.v1.0.G013945, HL.SW.v1.0.G013946, HL.SW.v1.0.G013974, HL.SW.v1.0.G013976, HL.SW.v1.0.G013984, HL.SW.v1.0.G013986, HL.SW.v1.0.G013998, HL.SW.v1.0.G014201, HL.SW.v1.0.G014271, HL.SW.v1.0.G014323, HL.SW.v1.0.G014329, HL.SW.v1.0.G014339, HL.SW.v1.0.G014373, HL.SW.v1.0.G014399, HL.SW.v1.0.G014411, HL.SW.v1.0.G014416, HL.SW.v1.0.G014462, HL.SW.v1.0.G014465, HL.SW.v1.0.G014560, HL.SW.v1.0.G014574, HL.SW.v1.0.G014595, HL.SW.v1.0.G014637, HL.SW.v1.0.G014711, HL.SW.v1.0.G014720,
HL.SW.v1.0.G014745, HL.SW.v1.0.G014754, HL.SW.v1.0.G014779, HL.SW.v1.0.G014806, HL.SW.v1.0.G014810, HL.SW.v1.0.G015003, HL.SW.v1.0.G015019, HL.SW.v1.0.G015065, HL.SW.v1.0.G015066, HL.SW.v1.0.G015071, HL.SW.v1.0.G015080, HL.SW.v1.0.G015106, HL.SW.v1.0.G015126, HL.SW.v1.0.G015174, HL.SW.v1.0.G015194, HL.SW.v1.0.G015256, HL.SW.v1.0.G015270, HL.SW.v1.0.G015272, HL.SW.v1.0.G015307, HL.SW.v1.0.G015330, HL.SW.v1.0.G015331, HL.SW.v1.0.G015383, HL.SW.v1.0.G015408, HL.SW.v1.0.G015453, HL.SW.v1.0.G015464,
HL.SW.v1.0.G015468, HL.SW.v1.0.G015545, HL.SW.v1.0.G015616, HL.SW.v1.0.G015655, HL.SW.v1.0.G015721, HL.SW.v1.0.G015734, HL.SW.v1.0.G015830, HL.SW.v1.0.G015975, HL.SW.v1.0.G015983, HL.SW.v1.0.G015984, HL.SW.v1.0.G015985, HL.SW.v1.0.G016015, HL.SW.v1.0.G016080, HL.SW.v1.0.G016132, HL.SW.v1.0.G016149, HL.SW.v1.0.G016187, HL.SW.v1.0.G016361, HL.SW.v1.0.G016381, HL.SW.v1.0.G016382, HL.SW.v1.0.G016428, HL.SW.v1.0.G016454, HL.SW.v1.0.G016544, HL.SW.v1.0.G016545, HL.SW.v1.0.G016631, HL.SW.v1.0.G016639,
HL.SW.v1.0.G016677, HL.SW.v1.0.G016678, HL.SW.v1.0.G016695, HL.SW.v1.0.G016713, HL.SW.v1.0.G016754, HL.SW.v1.0.G016763, HL.SW.v1.0.G016795, HL.SW.v1.0.G016897, HL.SW.v1.0.G016970, HL.SW.v1.0.G016981, HL.SW.v1.0.G017023, HL.SW.v1.0.G017035, HL.SW.v1.0.G017054, HL.SW.v1.0.G017153, HL.SW.v1.0.G017161, HL.SW.v1.0.G017195, HL.SW.v1.0.G017245, HL.SW.v1.0.G017254, HL.SW.v1.0.G017260, HL.SW.v1.0.G017322, HL.SW.v1.0.G017538, HL.SW.v1.0.G017557, HL.SW.v1.0.G017558, HL.SW.v1.0.G017561, HL.SW.v1.0.G017593,
HL.SW.v1.0.G017630, HL.SW.v1.0.G017768, HL.SW.v1.0.G017826, HL.SW.v1.0.G017834, HL.SW.v1.0.G017838, HL.SW.v1.0.G017869, HL.SW.v1.0.G017878, HL.SW.v1.0.G017917, HL.SW.v1.0.G017994, HL.SW.v1.0.G018019, HL.SW.v1.0.G018049, HL.SW.v1.0.G018051, HL.SW.v1.0.G018055, HL.SW.v1.0.G018073, HL.SW.v1.0.G018094, HL.SW.v1.0.G018099, HL.SW.v1.0.G018113, HL.SW.v1.0.G018189, HL.SW.v1.0.G018220, HL.SW.v1.0.G018289, HL.SW.v1.0.G018297, HL.SW.v1.0.G018328, HL.SW.v1.0.G018392, HL.SW.v1.0.G018618, HL.SW.v1.0.G018624,
HL.SW.v1.0.G018691, HL.SW.v1.0.G018712, HL.SW.v1.0.G018743, HL.SW.v1.0.G018947, HL.SW.v1.0.G019034, HL.SW.v1.0.G019109, HL.SW.v1.0.G019111, HL.SW.v1.0.G019114, HL.SW.v1.0.G019119, HL.SW.v1.0.G019134, HL.SW.v1.0.G019181, HL.SW.v1.0.G019186, HL.SW.v1.0.G019221, HL.SW.v1.0.G019226, HL.SW.v1.0.G019249, HL.SW.v1.0.G019324, HL.SW.v1.0.G019528, HL.SW.v1.0.G019574, HL.SW.v1.0.G019612, HL.SW.v1.0.G019624, HL.SW.v1.0.G019639, HL.SW.v1.0.G019781, HL.SW.v1.0.G019925, HL.SW.v1.0.G019926, HL.SW.v1.0.G019930,
HL.SW.v1.0.G019984, HL.SW.v1.0.G020018, HL.SW.v1.0.G020040, HL.SW.v1.0.G020081, HL.SW.v1.0.G020095, HL.SW.v1.0.G020189, HL.SW.v1.0.G020215, HL.SW.v1.0.G020241, HL.SW.v1.0.G020267, HL.SW.v1.0.G020468, HL.SW.v1.0.G020496, HL.SW.v1.0.G020657, HL.SW.v1.0.G020704, HL.SW.v1.0.G020721, HL.SW.v1.0.G020739, HL.SW.v1.0.G020745, HL.SW.v1.0.G020789, HL.SW.v1.0.G020790, HL.SW.v1.0.G020812, HL.SW.v1.0.G020853, HL.SW.v1.0.G020949, HL.SW.v1.0.G020950, HL.SW.v1.0.G020953, HL.SW.v1.0.G020999, HL.SW.v1.0.G021034,
HL.SW.v1.0.G021052, HL.SW.v1.0.G021079, HL.SW.v1.0.G021093, HL.SW.v1.0.G021108, HL.SW.v1.0.G021191, HL.SW.v1.0.G021219, HL.SW.v1.0.G021298, HL.SW.v1.0.G021317, HL.SW.v1.0.G021327, HL.SW.v1.0.G021337, HL.SW.v1.0.G021386, HL.SW.v1.0.G021461, HL.SW.v1.0.G021544, HL.SW.v1.0.G021595, HL.SW.v1.0.G021659, HL.SW.v1.0.G021713, HL.SW.v1.0.G021718, HL.SW.v1.0.G021754, HL.SW.v1.0.G021816, HL.SW.v1.0.G021820, HL.SW.v1.0.G021858, HL.SW.v1.0.G021924, HL.SW.v1.0.G021961, HL.SW.v1.0.G021983, HL.SW.v1.0.G022017,
HL.SW.v1.0.G022030, HL.SW.v1.0.G022063, HL.SW.v1.0.G022150, HL.SW.v1.0.G022225, HL.SW.v1.0.G022264, HL.SW.v1.0.G022265, HL.SW.v1.0.G022315, HL.SW.v1.0.G022320, HL.SW.v1.0.G022340, HL.SW.v1.0.G022378, HL.SW.v1.0.G022384, HL.SW.v1.0.G022405, HL.SW.v1.0.G022438, HL.SW.v1.0.G022523, HL.SW.v1.0.G022597, HL.SW.v1.0.G022611, HL.SW.v1.0.G022624, HL.SW.v1.0.G022657, HL.SW.v1.0.G022690, HL.SW.v1.0.G022723, HL.SW.v1.0.G022729, HL.SW.v1.0.G022739, HL.SW.v1.0.G022761, HL.SW.v1.0.G022791, HL.SW.v1.0.G022822,
HL.SW.v1.0.G022823, HL.SW.v1.0.G022840, HL.SW.v1.0.G022946, HL.SW.v1.0.G022977, HL.SW.v1.0.G023035, HL.SW.v1.0.G023062, HL.SW.v1.0.G023120, HL.SW.v1.0.G023159, HL.SW.v1.0.G023175, HL.SW.v1.0.G023222, HL.SW.v1.0.G023299, HL.SW.v1.0.G023344, HL.SW.v1.0.G023346, HL.SW.v1.0.G023347, HL.SW.v1.0.G023447, HL.SW.v1.0.G023469, HL.SW.v1.0.G023471, HL.SW.v1.0.G023474, HL.SW.v1.0.G023587, HL.SW.v1.0.G023588, HL.SW.v1.0.G023591, HL.SW.v1.0.G023596, HL.SW.v1.0.G023672, HL.SW.v1.0.G023674, HL.SW.v1.0.G023725,
HL.SW.v1.0.G023758, HL.SW.v1.0.G023770, HL.SW.v1.0.G023803, HL.SW.v1.0.G023842, HL.SW.v1.0.G023859, HL.SW.v1.0.G023894, HL.SW.v1.0.G023937, HL.SW.v1.0.G023938, HL.SW.v1.0.G023962, HL.SW.v1.0.G024024, HL.SW.v1.0.G024038, HL.SW.v1.0.G024059, HL.SW.v1.0.G024062, HL.SW.v1.0.G024063, HL.SW.v1.0.G024065, HL.SW.v1.0.G024104, HL.SW.v1.0.G024191, HL.SW.v1.0.G024207, HL.SW.v1.0.G024208, HL.SW.v1.0.G024215, HL.SW.v1.0.G024247, HL.SW.v1.0.G024328, HL.SW.v1.0.G024355, HL.SW.v1.0.G024415, HL.SW.v1.0.G024484,
HL.SW.v1.0.G024510, HL.SW.v1.0.G024515, HL.SW.v1.0.G024525, HL.SW.v1.0.G024664, HL.SW.v1.0.G024671, HL.SW.v1.0.G024672, HL.SW.v1.0.G024687, HL.SW.v1.0.G024689, HL.SW.v1.0.G024768, HL.SW.v1.0.G024773, HL.SW.v1.0.G024825, HL.SW.v1.0.G024886, HL.SW.v1.0.G024932, HL.SW.v1.0.G024946, HL.SW.v1.0.G024952, HL.SW.v1.0.G025078, HL.SW.v1.0.G025079, HL.SW.v1.0.G025089, HL.SW.v1.0.G025146, HL.SW.v1.0.G025148, HL.SW.v1.0.G025169, HL.SW.v1.0.G025215, HL.SW.v1.0.G025247, HL.SW.v1.0.G025270, HL.SW.v1.0.G025300,
HL.SW.v1.0.G025301, HL.SW.v1.0.G025338, HL.SW.v1.0.G025540, HL.SW.v1.0.G025640, HL.SW.v1.0.G025641, HL.SW.v1.0.G025670, HL.SW.v1.0.G025680, HL.SW.v1.0.G025694, HL.SW.v1.0.G025695, HL.SW.v1.0.G025697, HL.SW.v1.0.G025708, HL.SW.v1.0.G025735, HL.SW.v1.0.G025739, HL.SW.v1.0.G025794, HL.SW.v1.0.G025843, HL.SW.v1.0.G025885, HL.SW.v1.0.G025967, HL.SW.v1.0.G025979, HL.SW.v1.0.G025984, HL.SW.v1.0.G026006, HL.SW.v1.0.G026035, HL.SW.v1.0.G026097, HL.SW.v1.0.G026132, HL.SW.v1.0.G026161, HL.SW.v1.0.G026183,
HL.SW.v1.0.G026300, HL.SW.v1.0.G026314, HL.SW.v1.0.G026373, HL.SW.v1.0.G026399, HL.SW.v1.0.G026437, HL.SW.v1.0.G026458, HL.SW.v1.0.G026520, HL.SW.v1.0.G026527, HL.SW.v1.0.G026546, HL.SW.v1.0.G026623, HL.SW.v1.0.G026624, HL.SW.v1.0.G026718, HL.SW.v1.0.G026743, HL.SW.v1.0.G026748, HL.SW.v1.0.G026790, HL.SW.v1.0.G026791, HL.SW.v1.0.G026852, HL.SW.v1.0.G026853, HL.SW.v1.0.G026876, HL.SW.v1.0.G026877, HL.SW.v1.0.G026879, HL.SW.v1.0.G026880, HL.SW.v1.0.G026952, HL.SW.v1.0.G026956, HL.SW.v1.0.G026957,
HL.SW.v1.0.G026984, HL.SW.v1.0.G026988, HL.SW.v1.0.G027025, HL.SW.v1.0.G027028, HL.SW.v1.0.G027110, HL.SW.v1.0.G027207, HL.SW.v1.0.G027268, HL.SW.v1.0.G027345, HL.SW.v1.0.G027365, HL.SW.v1.0.G027392, HL.SW.v1.0.G027428, HL.SW.v1.0.G027463, HL.SW.v1.0.G027494, HL.SW.v1.0.G027503, HL.SW.v1.0.G027553, HL.SW.v1.0.G027627, HL.SW.v1.0.G027654, HL.SW.v1.0.G027688, HL.SW.v1.0.G027703, HL.SW.v1.0.G027713, HL.SW.v1.0.G027723, HL.SW.v1.0.G027741, HL.SW.v1.0.G027802, HL.SW.v1.0.G027804, HL.SW.v1.0.G027891,
HL.SW.v1.0.G027903, HL.SW.v1.0.G027905, HL.SW.v1.0.G027933, HL.SW.v1.0.G027934, HL.SW.v1.0.G027962, HL.SW.v1.0.G028020, HL.SW.v1.0.G028126, HL.SW.v1.0.G028223, HL.SW.v1.0.G028224, HL.SW.v1.0.G028241, HL.SW.v1.0.G028247, HL.SW.v1.0.G028263, HL.SW.v1.0.G028389, HL.SW.v1.0.G028404, HL.SW.v1.0.G028431, HL.SW.v1.0.G028432, HL.SW.v1.0.G028471, HL.SW.v1.0.G028489, HL.SW.v1.0.G028517, HL.SW.v1.0.G028585, HL.SW.v1.0.G028913, HL.SW.v1.0.G028932, HL.SW.v1.0.G028966, HL.SW.v1.0.G029062, HL.SW.v1.0.G029071,
HL.SW.v1.0.G029080, HL.SW.v1.0.G029092, HL.SW.v1.0.G029113, HL.SW.v1.0.G029128, HL.SW.v1.0.G029171, HL.SW.v1.0.G029185, HL.SW.v1.0.G029209, HL.SW.v1.0.G029238, HL.SW.v1.0.G029239, HL.SW.v1.0.G029249, HL.SW.v1.0.G029325, HL.SW.v1.0.G029358, HL.SW.v1.0.G029437, HL.SW.v1.0.G029459, HL.SW.v1.0.G029627, HL.SW.v1.0.G029632, HL.SW.v1.0.G029678, HL.SW.v1.0.G029689, HL.SW.v1.0.G029711, HL.SW.v1.0.G029734, HL.SW.v1.0.G029754, HL.SW.v1.0.G029756, HL.SW.v1.0.G029817, HL.SW.v1.0.G029840, HL.SW.v1.0.G029858,
HL.SW.v1.0.G029895, HL.SW.v1.0.G029961, HL.SW.v1.0.G029980, HL.SW.v1.0.G030037, HL.SW.v1.0.G030062, HL.SW.v1.0.G030071, HL.SW.v1.0.G030208, HL.SW.v1.0.G030211, HL.SW.v1.0.G030385, HL.SW.v1.0.G030454, HL.SW.v1.0.G030561, HL.SW.v1.0.G030605, HL.SW.v1.0.G030653, HL.SW.v1.0.G030665, HL.SW.v1.0.G030713, HL.SW.v1.0.G030766, HL.SW.v1.0.G030801, HL.SW.v1.0.G030805, HL.SW.v1.0.G030810, HL.SW.v1.0.G030838, HL.SW.v1.0.G030992, HL.SW.v1.0.G031105, HL.SW.v1.0.G031142, HL.SW.v1.0.G031145, HL.SW.v1.0.G031203,
HL.SW.v1.0.G031253, HL.SW.v1.0.G031276, HL.SW.v1.0.G031400, HL.SW.v1.0.G031408, HL.SW.v1.0.G031486, HL.SW.v1.0.G031495, HL.SW.v1.0.G031513, HL.SW.v1.0.G031605, HL.SW.v1.0.G031632, HL.SW.v1.0.G031635, HL.SW.v1.0.G031667, HL.SW.v1.0.G031716, HL.SW.v1.0.G031725, HL.SW.v1.0.G031802, HL.SW.v1.0.G031854, HL.SW.v1.0.G031878, HL.SW.v1.0.G031896, HL.SW.v1.0.G031900, HL.SW.v1.0.G031939, HL.SW.v1.0.G032036, HL.SW.v1.0.G032084, HL.SW.v1.0.G032151, HL.SW.v1.0.G032167, HL.SW.v1.0.G032229, HL.SW.v1.0.G032276,
HL.SW.v1.0.G032364, HL.SW.v1.0.G032491, HL.SW.v1.0.G032578, HL.SW.v1.0.G032619, HL.SW.v1.0.G032658, HL.SW.v1.0.G032668, HL.SW.v1.0.G032758, HL.SW.v1.0.G032765, HL.SW.v1.0.G032777, HL.SW.v1.0.G032857, HL.SW.v1.0.G032861, HL.SW.v1.0.G032879, HL.SW.v1.0.G032931, HL.SW.v1.0.G033036, HL.SW.v1.0.G033119, HL.SW.v1.0.G033241, HL.SW.v1.0.G033373, HL.SW.v1.0.G033431, HL.SW.v1.0.G033489, HL.SW.v1.0.G033539, HL.SW.v1.0.G033546, HL.SW.v1.0.G033579, HL.SW.v1.0.G033613, HL.SW.v1.0.G033633, HL.SW.v1.0.G033653,
HL.SW.v1.0.G033661, HL.SW.v1.0.G033699, HL.SW.v1.0.G033721, HL.SW.v1.0.G033804, HL.SW.v1.0.G033831, HL.SW.v1.0.G033884, HL.SW.v1.0.G033949, HL.SW.v1.0.G034017, HL.SW.v1.0.G034019, HL.SW.v1.0.G034060, HL.SW.v1.0.G034097, HL.SW.v1.0.G034101, HL.SW.v1.0.G034114, HL.SW.v1.0.G034134, HL.SW.v1.0.G034172, HL.SW.v1.0.G034177, HL.SW.v1.0.G034198, HL.SW.v1.0.G034229, HL.SW.v1.0.G034255, HL.SW.v1.0.G034274, HL.SW.v1.0.G034310, HL.SW.v1.0.G034317, HL.SW.v1.0.G034325, HL.SW.v1.0.G034684, HL.SW.v1.0.G034711,
HL.SW.v1.0.G034733, HL.SW.v1.0.G034745, HL.SW.v1.0.G034775, HL.SW.v1.0.G034778, HL.SW.v1.0.G034931, HL.SW.v1.0.G034945, HL.SW.v1.0.G034985, HL.SW.v1.0.G034995, HL.SW.v1.0.G034999, HL.SW.v1.0.G035087, HL.SW.v1.0.G035098, HL.SW.v1.0.G035176, HL.SW.v1.0.G035189, HL.SW.v1.0.G035205, HL.SW.v1.0.G035223, HL.SW.v1.0.G035248, HL.SW.v1.0.G035256, HL.SW.v1.0.G035272, HL.SW.v1.0.G035347, HL.SW.v1.0.G035349, HL.SW.v1.0.G035420, HL.SW.v1.0.G035559, HL.SW.v1.0.G035569, HL.SW.v1.0.G035597, HL.SW.v1.0.G035626,
HL.SW.v1.0.G035696, HL.SW.v1.0.G035885, HL.SW.v1.0.G035913, HL.SW.v1.0.G035915, HL.SW.v1.0.G036072, HL.SW.v1.0.G036119, HL.SW.v1.0.G036164, HL.SW.v1.0.G036165, HL.SW.v1.0.G036242, HL.SW.v1.0.G036299, HL.SW.v1.0.G036315, HL.SW.v1.0.G036341, HL.SW.v1.0.G036346, HL.SW.v1.0.G036395, HL.SW.v1.0.G036396, HL.SW.v1.0.G036427, HL.SW.v1.0.G036466, HL.SW.v1.0.G036658, HL.SW.v1.0.G036684, HL.SW.v1.0.G036702, HL.SW.v1.0.G036748, HL.SW.v1.0.G036832, HL.SW.v1.0.G036864, HL.SW.v1.0.G036975, HL.SW.v1.0.G036981,
HL.SW.v1.0.G037015, HL.SW.v1.0.G037017, HL.SW.v1.0.G037055, HL.SW.v1.0.G037099, HL.SW.v1.0.G037133, HL.SW.v1.0.G037141, HL.SW.v1.0.G037147, HL.SW.v1.0.G037242, HL.SW.v1.0.G037244, HL.SW.v1.0.G037304, HL.SW.v1.0.G037400, HL.SW.v1.0.G037417, HL.SW.v1.0.G037425, HL.SW.v1.0.G037463, HL.SW.v1.0.G037477, HL.SW.v1.0.G037488, HL.SW.v1.0.G037576, HL.SW.v1.0.G037583, HL.SW.v1.0.G037720, HL.SW.v1.0.G037847, HL.SW.v1.0.G037860, HL.SW.v1.0.G037907, HL.SW.v1.0.G037913, HL.SW.v1.0.G037930, HL.SW.v1.0.G037944,
HL.SW.v1.0.G037949, HL.SW.v1.0.G037959, HL.SW.v1.0.G037961, HL.SW.v1.0.G038025, HL.SW.v1.0.G038049, HL.SW.v1.0.G038294, HL.SW.v1.0.G038306, HL.SW.v1.0.G038325, HL.SW.v1.0.G038380, HL.SW.v1.0.G038395, HL.SW.v1.0.G038445, HL.SW.v1.0.G038466, HL.SW.v1.0.G038498, HL.SW.v1.0.G038503, HL.SW.v1.0.G038520, HL.SW.v1.0.G038544, HL.SW.v1.0.G038555, HL.SW.v1.0.G038562, HL.SW.v1.0.G038626, HL.SW.v1.0.G038644, HL.SW.v1.0.G038647, HL.SW.v1.0.G038649, HL.SW.v1.0.G038658, HL.SW.v1.0.G038706, HL.SW.v1.0.G038738,
HL.SW.v1.0.G038751, HL.SW.v1.0.G038753, HL.SW.v1.0.G038844, HL.SW.v1.0.G038845, HL.SW.v1.0.G038850, HL.SW.v1.0.G038896, HL.SW.v1.0.G038897, HL.SW.v1.0.G038994, HL.SW.v1.0.G039013, HL.SW.v1.0.G039055, HL.SW.v1.0.G039056, HL.SW.v1.0.G039068, HL.SW.v1.0.G039129, HL.SW.v1.0.G039194, HL.SW.v1.0.G039210, HL.SW.v1.0.G039231, HL.SW.v1.0.G039289, HL.SW.v1.0.G039294, HL.SW.v1.0.G039482, HL.SW.v1.0.G039506, HL.SW.v1.0.G039545, HL.SW.v1.0.G039577, HL.SW.v1.0.G039692, HL.SW.v1.0.G039722, HL.SW.v1.0.G039766,
HL.SW.v1.0.G039841, HL.SW.v1.0.G039868, HL.SW.v1.0.G039874, HL.SW.v1.0.G039903, HL.SW.v1.0.G039932, HL.SW.v1.0.G039955, HL.SW.v1.0.G040008, HL.SW.v1.0.G040026, HL.SW.v1.0.G040031, HL.SW.v1.0.G040109, HL.SW.v1.0.G040199, HL.SW.v1.0.G040208, HL.SW.v1.0.G040247, HL.SW.v1.0.G040257, HL.SW.v1.0.G040261, HL.SW.v1.0.G040334, HL.SW.v1.0.G040360, HL.SW.v1.0.G040363, HL.SW.v1.0.G040407, HL.SW.v1.0.G040450, HL.SW.v1.0.G040521, HL.SW.v1.0.G040528, HL.SW.v1.0.G040590, HL.SW.v1.0.G040592, HL.SW.v1.0.G040639,
HL.SW.v1.0.G040643, HL.SW.v1.0.G040667, HL.SW.v1.0.G040755, HL.SW.v1.0.G040766, HL.SW.v1.0.G040818, HL.SW.v1.0.G040865, HL.SW.v1.0.G040891, HL.SW.v1.0.G040912, HL.SW.v1.0.G040919, HL.SW.v1.0.G040930, HL.SW.v1.0.G040989, HL.SW.v1.0.G041034, HL.SW.v1.0.G041045, HL.SW.v1.0.G041050, HL.SW.v1.0.G041118, HL.SW.v1.0.G041125, HL.SW.v1.0.G041149, HL.SW.v1.0.G041240, HL.SW.v1.0.G041260, HL.SW.v1.0.G041287, HL.SW.v1.0.G041320, HL.SW.v1.0.G041323, HL.SW.v1.0.G041340, HL.SW.v1.0.G041365, HL.SW.v1.0.G041376,
HL.SW.v1.0.G041496, HL.SW.v1.0.G041568, HL.SW.v1.0.G041584, HL.SW.v1.0.G041640, HL.SW.v1.0.G041655, HL.SW.v1.0.G041690, HL.SW.v1.0.G041692, HL.SW.v1.0.G041713, HL.SW.v1.0.G041753, HL.SW.v1.0.G041812, HL.SW.v1.0.G041827, HL.SW.v1.0.G041861, HL.SW.v1.0.G041866, HL.SW.v1.0.G041875, HL.SW.v1.0.G041904, HL.SW.v1.0.G041924, HL.SW.v1.0.G041932, HL.SW.v1.0.G041943, HL.SW.v1.0.G041990, HL.SW.v1.0.G041991, HL.SW.v1.0.G042019, HL.SW.v1.0.G042064, HL.SW.v1.0.G042082, HL.SW.v1.0.G042083, HL.SW.v1.0.G042097,
HL.SW.v1.0.G042153, HL.SW.v1.0.G042171, HL.SW.v1.0.G042189, HL.SW.v1.0.G042191, HL.SW.v1.0.G042211, HL.SW.v1.0.G042271, HL.SW.v1.0.G042336, HL.SW.v1.0.G042360, HL.SW.v1.0.G042369, HL.SW.v1.0.G042469, HL.SW.v1.0.G042470, HL.SW.v1.0.G042534, HL.SW.v1.0.G042639, HL.SW.v1.0.G042661, HL.SW.v1.0.G042718, HL.SW.v1.0.G042737, HL.SW.v1.0.G042752, HL.SW.v1.0.G042784, HL.SW.v1.0.G042820, HL.SW.v1.0.G042833, HL.SW.v1.0.G042860, HL.SW.v1.0.G042985, HL.SW.v1.0.G042987, HL.SW.v1.0.G043010, HL.SW.v1.0.G043092,
HL.SW.v1.0.G043106, HL.SW.v1.0.G043111, HL.SW.v1.0.G043120, HL.SW.v1.0.G043165, HL.SW.v1.0.G043200, HL.SW.v1.0.G043234, HL.SW.v1.0.G043258, HL.SW.v1.0.G043363, HL.SW.v1.0.G043372, HL.SW.v1.0.G043437, HL.SW.v1.0.G043510, HL.SW.v1.0.G043513, HL.SW.v1.0.G043530, HL.SW.v1.0.G043590, HL.SW.v1.0.G043591, HL.SW.v1.0.G043617, HL.SW.v1.0.G043680, HL.SW.v1.0.G043703, HL.SW.v1.0.G043761, HL.SW.v1.0.G043803, HL.SW.v1.0.G043931, HL.SW.v1.0.G043933, HL.SW.v1.0.G043992, HL.SW.v1.0.G043993, HL.SW.v1.0.G044100,
HL.SW.v1.0.G044117, HL.SW.v1.0.G044166, HL.SW.v1.0.G044305, HL.SW.v1.0.G044364, HL.SW.v1.0.G044382, HL.SW.v1.0.G044416, HL.SW.v1.0.G044450, HL.SW.v1.0.G044530, HL.SW.v1.0.G044575, HL.SW.v1.0.G044577, HL.SW.v1.0.G044579, HL.SW.v1.0.G044608, HL.SW.v1.0.G044622, HL.SW.v1.0.G044713, HL.SW.v1.0.G044775, HL.SW.v1.0.G044789, HL.SW.v1.0.G044793, HL.SW.v1.0.G044822, HL.SW.v1.0.G044909, HL.SW.v1.0.G044944, HL.SW.v1.0.G044980, HL.SW.v1.0.G045036, HL.SW.v1.0.G045039, HL.SW.v1.0.G045042, HL.SW.v1.0.G045291,
HL.SW.v1.0.G045306, HL.SW.v1.0.G045364, HL.SW.v1.0.G045449, HL.SW.v1.0.G045474, HL.SW.v1.0.G045528, HL.SW.v1.0.G045615, HL.SW.v1.0.G045681, HL.SW.v1.0.G045709, HL.SW.v1.0.G045744, HL.SW.v1.0.G045847, HL.SW.v1.0.G045892, HL.SW.v1.0.G046014, HL.SW.v1.0.G046077, HL.SW.v1.0.G046079, HL.SW.v1.0.G046132, HL.SW.v1.0.G046169, HL.SW.v1.0.G046307, HL.SW.v1.0.G046380, HL.SW.v1.0.G046435, HL.SW.v1.0.G046451, HL.SW.v1.0.G046464, HL.SW.v1.0.G046501, HL.SW.v1.0.G046581, HL.SW.v1.0.G046638

Regulon: HL.SW.v1.0.G026835 targets
